One subsystem of ecHepG2 (ecModels, ecHepG2), a genome-scale metabolic model of Homo sapiens: 332 reactions and 2 genes (part 2 of 2).

176. (reversible) (No1)
   0.0057438 prot_P50416 [extracellular] + pmet_HMR_2660_REV [cytosol] => CoA [cytosol] + octadecenoylcarnitine(7) [cytosol]
   Genes: CPT1A

177. (arm)
   CoA + octadecenoylcarnitine(7) => pmet_HMR_2660  (cytosol)
   Genes: CPT1A or CPT1B

178. (No1)
   0.0057438 prot_P50416 [extracellular] + pmet_HMR_2660 [cytosol] => cis-vaccenoyl-CoA [cytosol] + L-carnitine [cytosol]
   Genes: CPT1A

179. (reversible) (arm)
   L-carnitine + oleoyl-CoA => pmet_HMR_2663_REV  (cytosol)
   Genes: CPT1A or CPT1B

180. (reversible) (No1)
   0.0057438 prot_P50416 [extracellular] + pmet_HMR_2663_REV [cytosol] => CoA [cytosol] + L-oleoylcarnitine [cytosol]
   Genes: CPT1A

181. (arm)
   CoA + L-oleoylcarnitine => pmet_HMR_2663  (cytosol)
   Genes: CPT1A or CPT1B

182. (No1)
   0.0057438 prot_P50416 [extracellular] + pmet_HMR_2663 [cytosol] => L-carnitine [cytosol] + oleoyl-CoA [cytosol]
   Genes: CPT1A

183. (reversible) (arm)
   L-carnitine + nonadecanoyl-CoA => pmet_HMR_2675_REV  (cytosol)
   Genes: CPT1A or CPT1B

184. (reversible) (No1)
   0.0057438 prot_P50416 [extracellular] + pmet_HMR_2675_REV [cytosol] => CoA [cytosol] + nonadecanoylcarnitine [cytosol]
   Genes: CPT1A

185. (arm)
   CoA + nonadecanoylcarnitine => pmet_HMR_2675  (cytosol)
   Genes: CPT1A or CPT1B

186. (No1)
   0.0057438 prot_P50416 [extracellular] + pmet_HMR_2675 [cytosol] => L-carnitine [cytosol] + nonadecanoyl-CoA [cytosol]
   Genes: CPT1A

187. (reversible) (arm)
   eicosanoyl-CoA + L-carnitine => pmet_HMR_2678_REV  (cytosol)
   Genes: CPT1A or CPT1B

188. (reversible) (No1)
   0.0057438 prot_P50416 [extracellular] + pmet_HMR_2678_REV [cytosol] => CoA [cytosol] + eicosanoylcarnitine [cytosol]
   Genes: CPT1A

189. (arm)
   CoA + eicosanoylcarnitine => pmet_HMR_2678  (cytosol)
   Genes: CPT1A or CPT1B

190. (No1)
   0.0057438 prot_P50416 [extracellular] + pmet_HMR_2678 [cytosol] => eicosanoyl-CoA [cytosol] + L-carnitine [cytosol]
   Genes: CPT1A

191. (reversible) (arm)
   heneicosanoyl-CoA + L-carnitine => pmet_HMR_2699_REV  (cytosol)
   Genes: CPT1A or CPT1B

192. (reversible) (No1)
   0.0057438 prot_P50416 [extracellular] + pmet_HMR_2699_REV [cytosol] => CoA [cytosol] + heneicosanoylcarnitine [cytosol]
   Genes: CPT1A

193. (arm)
   CoA + heneicosanoylcarnitine => pmet_HMR_2699  (cytosol)
   Genes: CPT1A or CPT1B

194. (No1)
   0.0057438 prot_P50416 [extracellular] + pmet_HMR_2699 [cytosol] => heneicosanoyl-CoA [cytosol] + L-carnitine [cytosol]
   Genes: CPT1A

195. (reversible) (arm)
   docosanoyl-CoA + L-carnitine => pmet_HMR_2702_REV  (cytosol)
   Genes: CPT1A or CPT1B

196. (reversible) (No1)
   0.0057438 prot_P50416 [extracellular] + pmet_HMR_2702_REV [cytosol] => CoA [cytosol] + docosanoylcarnitine [cytosol]
   Genes: CPT1A

197. (arm)
   CoA + docosanoylcarnitine => pmet_HMR_2702  (cytosol)
   Genes: CPT1A or CPT1B

198. (No1)
   0.0057438 prot_P50416 [extracellular] + pmet_HMR_2702 [cytosol] => docosanoyl-CoA [cytosol] + L-carnitine [cytosol]
   Genes: CPT1A

199. (reversible) (arm)
   L-carnitine + linolenoyl-CoA => pmet_HMR_2711_REV  (cytosol)
   Genes: CPT1A or CPT1B

200. (reversible) (No1)
   0.0057438 prot_P50416 [extracellular] + pmet_HMR_2711_REV [cytosol] => CoA [cytosol] + octadecatrienoylcarnitine [cytosol]
   Genes: CPT1A

201. (arm)
   CoA + octadecatrienoylcarnitine => pmet_HMR_2711  (cytosol)
   Genes: CPT1A or CPT1B

202. (No1)
   0.0057438 prot_P50416 [extracellular] + pmet_HMR_2711 [cytosol] => L-carnitine [cytosol] + linolenoyl-CoA [cytosol]
   Genes: CPT1A

203. (reversible) (arm)
   L-carnitine + linoleoyl-CoA => pmet_HMR_2742_REV  (cytosol)
   Genes: CPT1A or CPT1B

204. (reversible) (No1)
   0.0057438 prot_P50416 [extracellular] + pmet_HMR_2742_REV [cytosol] => CoA [cytosol] + linoleic-carnitine [cytosol]
   Genes: CPT1A

205. (arm)
   CoA + linoleic-carnitine => pmet_HMR_2742  (cytosol)
   Genes: CPT1A or CPT1B

206. (No1)
   0.0057438 prot_P50416 [extracellular] + pmet_HMR_2742 [cytosol] => L-carnitine [cytosol] + linoleoyl-CoA [cytosol]
   Genes: CPT1A

207. (reversible) (arm)
   gamma-linolenoyl-CoA + L-carnitine => pmet_HMR_2746_REV  (cytosol)
   Genes: CPT1A or CPT1B

208. (reversible) (No1)
   0.0057438 prot_P50416 [extracellular] + pmet_HMR_2746_REV [cytosol] => CoA [cytosol] + gamma-linolenoylcarnitine [cytosol]
   Genes: CPT1A

209. (arm)
   CoA + gamma-linolenoylcarnitine => pmet_HMR_2746  (cytosol)
   Genes: CPT1A or CPT1B

210. (No1)
   0.0057438 prot_P50416 [extracellular] + pmet_HMR_2746 [cytosol] => gamma-linolenoyl-CoA [cytosol] + L-carnitine [cytosol]
   Genes: CPT1A

211. (reversible) (arm)
   dihomo-gamma-linolenoyl-CoA + L-carnitine => pmet_HMR_2752_REV  (cytosol)
   Genes: CPT1A or CPT1B

212. (reversible) (No1)
   0.0057438 prot_P50416 [extracellular] + pmet_HMR_2752_REV [cytosol] => CoA [cytosol] + eicosatrienoylcarnitine [cytosol]
   Genes: CPT1A

213. (arm)
   CoA + eicosatrienoylcarnitine => pmet_HMR_2752  (cytosol)
   Genes: CPT1A or CPT1B

214. (No1)
   0.0057438 prot_P50416 [extracellular] + pmet_HMR_2752 [cytosol] => dihomo-gamma-linolenoyl-CoA [cytosol] + L-carnitine [cytosol]
   Genes: CPT1A

215. (reversible) (arm)
   arachidonyl-CoA + L-carnitine => pmet_HMR_2755_REV  (cytosol)
   Genes: CPT1A or CPT1B

216. (reversible) (No1)
   0.0057438 prot_P50416 [extracellular] + pmet_HMR_2755_REV [cytosol] => arachidonyl-carnitine [cytosol] + CoA [cytosol]
   Genes: CPT1A

217. (arm)
   arachidonyl-carnitine + CoA => pmet_HMR_2755  (cytosol)
   Genes: CPT1A or CPT1B

218. (No1)
   0.0057438 prot_P50416 [extracellular] + pmet_HMR_2755 [cytosol] => arachidonyl-CoA [cytosol] + L-carnitine [cytosol]
   Genes: CPT1A

219. (reversible) (arm)
   L-carnitine + octanoyl-CoA => pmet_HMR_3032_REV  (cytosol)
   Genes: CPT1A or CPT1B

220. (reversible) (No1)
   0.0057438 prot_P50416 [extracellular] + pmet_HMR_3032_REV [cytosol] => CoA [cytosol] + L-octanoylcarnitine [cytosol]
   Genes: CPT1A

221. (arm)
   CoA + L-octanoylcarnitine => pmet_HMR_3032  (cytosol)
   Genes: CPT1A or CPT1B

222. (No1)
   0.0057438 prot_P50416 [extracellular] + pmet_HMR_3032 [cytosol] => L-carnitine [cytosol] + octanoyl-CoA [cytosol]
   Genes: CPT1A

223. (No2)
   0.0057438 prot_Q92523 [extracellular] + pmet_HMR_3032 [cytosol] => L-carnitine [cytosol] + octanoyl-CoA [cytosol]
   Genes: CPT1B

224. (reversible) (No2)
   0.0057438 prot_Q92523 [extracellular] + pmet_HMR_3032_REV [cytosol] => CoA [cytosol] + L-octanoylcarnitine [cytosol]
   Genes: CPT1B

225. (No2)
   0.0057438 prot_Q92523 [extracellular] + pmet_HMR_2755 [cytosol] => arachidonyl-CoA [cytosol] + L-carnitine [cytosol]
   Genes: CPT1B

226. (reversible) (No2)
   0.0057438 prot_Q92523 [extracellular] + pmet_HMR_2755_REV [cytosol] => arachidonyl-carnitine [cytosol] + CoA [cytosol]
   Genes: CPT1B

227. (No2)
   0.0057438 prot_Q92523 [extracellular] + pmet_HMR_2752 [cytosol] => dihomo-gamma-linolenoyl-CoA [cytosol] + L-carnitine [cytosol]
   Genes: CPT1B

228. (reversible) (No2)
   0.0057438 prot_Q92523 [extracellular] + pmet_HMR_2752_REV [cytosol] => CoA [cytosol] + eicosatrienoylcarnitine [cytosol]
   Genes: CPT1B

229. (No2)
   0.0057438 prot_Q92523 [extracellular] + pmet_HMR_2746 [cytosol] => gamma-linolenoyl-CoA [cytosol] + L-carnitine [cytosol]
   Genes: CPT1B

230. (reversible) (No2)
   0.0057438 prot_Q92523 [extracellular] + pmet_HMR_2746_REV [cytosol] => CoA [cytosol] + gamma-linolenoylcarnitine [cytosol]
   Genes: CPT1B

231. (No2)
   0.0057438 prot_Q92523 [extracellular] + pmet_HMR_2742 [cytosol] => L-carnitine [cytosol] + linoleoyl-CoA [cytosol]
   Genes: CPT1B

232. (reversible) (No2)
   0.0057438 prot_Q92523 [extracellular] + pmet_HMR_2742_REV [cytosol] => CoA [cytosol] + linoleic-carnitine [cytosol]
   Genes: CPT1B

233. (No2)
   0.0057438 prot_Q92523 [extracellular] + pmet_HMR_2711 [cytosol] => L-carnitine [cytosol] + linolenoyl-CoA [cytosol]
   Genes: CPT1B

234. (reversible) (No2)
   0.0057438 prot_Q92523 [extracellular] + pmet_HMR_2711_REV [cytosol] => CoA [cytosol] + octadecatrienoylcarnitine [cytosol]
   Genes: CPT1B

235. (No2)
   0.0057438 prot_Q92523 [extracellular] + pmet_HMR_2702 [cytosol] => docosanoyl-CoA [cytosol] + L-carnitine [cytosol]
   Genes: CPT1B

236. (reversible) (No2)
   0.0057438 prot_Q92523 [extracellular] + pmet_HMR_2702_REV [cytosol] => CoA [cytosol] + docosanoylcarnitine [cytosol]
   Genes: CPT1B

237. (No2)
   0.0057438 prot_Q92523 [extracellular] + pmet_HMR_2699 [cytosol] => heneicosanoyl-CoA [cytosol] + L-carnitine [cytosol]
   Genes: CPT1B

238. (reversible) (No2)
   0.0057438 prot_Q92523 [extracellular] + pmet_HMR_2699_REV [cytosol] => CoA [cytosol] + heneicosanoylcarnitine [cytosol]
   Genes: CPT1B

239. (No2)
   0.0057438 prot_Q92523 [extracellular] + pmet_HMR_2678 [cytosol] => eicosanoyl-CoA [cytosol] + L-carnitine [cytosol]
   Genes: CPT1B

240. (reversible) (No2)
   0.0057438 prot_Q92523 [extracellular] + pmet_HMR_2678_REV [cytosol] => CoA [cytosol] + eicosanoylcarnitine [cytosol]
   Genes: CPT1B

241. (No2)
   0.0057438 prot_Q92523 [extracellular] + pmet_HMR_2675 [cytosol] => L-carnitine [cytosol] + nonadecanoyl-CoA [cytosol]
   Genes: CPT1B

242. (reversible) (No2)
   0.0057438 prot_Q92523 [extracellular] + pmet_HMR_2675_REV [cytosol] => CoA [cytosol] + nonadecanoylcarnitine [cytosol]
   Genes: CPT1B

243. (No2)
   0.0057438 prot_Q92523 [extracellular] + pmet_HMR_2663 [cytosol] => L-carnitine [cytosol] + oleoyl-CoA [cytosol]
   Genes: CPT1B

244. (reversible) (No2)
   0.0057438 prot_Q92523 [extracellular] + pmet_HMR_2663_REV [cytosol] => CoA [cytosol] + L-oleoylcarnitine [cytosol]
   Genes: CPT1B

245. (No2)
   0.0057438 prot_Q92523 [extracellular] + pmet_HMR_2660 [cytosol] => cis-vaccenoyl-CoA [cytosol] + L-carnitine [cytosol]
   Genes: CPT1B

246. (reversible) (No2)
   0.0057438 prot_Q92523 [extracellular] + pmet_HMR_2660_REV [cytosol] => CoA [cytosol] + octadecenoylcarnitine(7) [cytosol]
   Genes: CPT1B

247. (No2)
   0.0057438 prot_Q92523 [extracellular] + pmet_HMR_2654 [cytosol] => L-carnitine [cytosol] + stearoyl-CoA [cytosol]
   Genes: CPT1B

248. (reversible) (No2)
   0.0057438 prot_Q92523 [extracellular] + pmet_HMR_2654_REV [cytosol] => CoA [cytosol] + stearoylcarnitine [cytosol]
   Genes: CPT1B

249. (No2)
   0.0057438 prot_Q92523 [extracellular] + pmet_HMR_2642 [cytosol] => heptadecanoyl-CoA [cytosol] + L-carnitine [cytosol]
   Genes: CPT1B

250. (reversible) (No2)
   0.0057438 prot_Q92523 [extracellular] + pmet_HMR_2642_REV [cytosol] => CoA [cytosol] + heptadecanoylcarnitine [cytosol]
   Genes: CPT1B

251. (No2)
   0.0057438 prot_Q92523 [extracellular] + pmet_HMR_2636 [cytosol] => L-carnitine [cytosol] + palmitoleoyl-CoA [cytosol]
   Genes: CPT1B

252. (reversible) (No2)
   0.0057438 prot_Q92523 [extracellular] + pmet_HMR_2636_REV [cytosol] => CoA [cytosol] + palmitoleoyl-carnitine [cytosol]
   Genes: CPT1B

253. (No2)
   0.0057438 prot_Q92523 [extracellular] + pmet_HMR_2626 [cytosol] => L-carnitine [cytosol] + palmitoyl-CoA [cytosol]
   Genes: CPT1B

254. (reversible) (No2)
   0.0057438 prot_Q92523 [extracellular] + pmet_HMR_2626_REV [cytosol] => CoA [cytosol] + L-palmitoylcarnitine [cytosol]
   Genes: CPT1B

255. (No2)
   0.0057438 prot_Q92523 [extracellular] + pmet_HMR_2623 [cytosol] => L-carnitine [cytosol] + pentadecanoyl-CoA [cytosol]
   Genes: CPT1B

256. (reversible) (No2)
   0.0057438 prot_Q92523 [extracellular] + pmet_HMR_2623_REV [cytosol] => CoA [cytosol] + pentadecanoylcarnitine [cytosol]
   Genes: CPT1B

257. (No2)
   0.0057438 prot_Q92523 [extracellular] + pmet_HMR_2608 [cytosol] => L-carnitine [cytosol] + myristoyl-CoA [cytosol]
   Genes: CPT1B

258. (reversible) (No2)
   0.0057438 prot_Q92523 [extracellular] + pmet_HMR_2608_REV [cytosol] => CoA [cytosol] + tetradecanoylcarnitine [cytosol]
   Genes: CPT1B

259. (No2)
   0.0057438 prot_Q92523 [extracellular] + pmet_HMR_2605 [cytosol] => L-carnitine [cytosol] + tridecanoyl-CoA [cytosol]
   Genes: CPT1B

260. (reversible) (No2)
   0.0057438 prot_Q92523 [extracellular] + pmet_HMR_2605_REV [cytosol] => CoA [cytosol] + tridecanoylcarnitine [cytosol]
   Genes: CPT1B

261. (No2)
   0.0057438 prot_Q92523 [extracellular] + pmet_HMR_2602 [cytosol] => lauroyl-CoA [cytosol] + L-carnitine [cytosol]
   Genes: CPT1B

262. (reversible) (No2)
   0.0057438 prot_Q92523 [extracellular] + pmet_HMR_2602_REV [cytosol] => CoA [cytosol] + dodecanoylcarnitine [cytosol]
   Genes: CPT1B

263. (No2)
   0.0057438 prot_Q92523 [extracellular] + pmet_HMR_2599 [cytosol] => L-carnitine [cytosol] + malonyl-CoA [cytosol]
   Genes: CPT1B

264. (reversible) (No2)
   0.0057438 prot_Q92523 [extracellular] + pmet_HMR_2599_REV [cytosol] => CoA [cytosol] + malonyl-carnitin [cytosol]
   Genes: CPT1B

265. (No2)
   0.0057438 prot_Q92523 [extracellular] + pmet_HMR_2594 [cytosol] => L-carnitine [cytosol] + propanoyl-CoA [cytosol]
   Genes: CPT1B

266. (reversible) (No2)
   0.0057438 prot_Q92523 [extracellular] + pmet_HMR_2594_REV [cytosol] => CoA [cytosol] + O-propanoylcarnitine [cytosol]
   Genes: CPT1B

267. (No2)
   0.0057438 prot_Q92523 [extracellular] + pmet_HMR_2591 [cytosol] => acetyl-CoA [cytosol] + L-carnitine [cytosol]
   Genes: CPT1B

268. (reversible) (No2)
   0.0057438 prot_Q92523 [extracellular] + pmet_HMR_2591_REV [cytosol] => CoA [cytosol] + O-acetylcarnitine [cytosol]
   Genes: CPT1B

269. (reversible) (No2)
   0.0057438 prot_Q92523 [extracellular] + pmet_HMR_2877_REV [cytosol] => 12,15,18,21-tetracosatetraenoyl-CoA [cytosol] + L-carnitine [cytosol]
   Genes: CPT1B

270. (No2)
   0.0057438 prot_Q92523 [extracellular] + pmet_HMR_2877 [cytosol] => 12,15,18,21-tetracosatetraenoylcarnitine [cytosol] + CoA [cytosol]
   Genes: CPT1B

271. (reversible) (No2)
   0.0057438 prot_Q92523 [extracellular] + pmet_HMR_2774_REV [cytosol] => 10,13,16-docosatrienoyl-CoA [cytosol] + L-carnitine [cytosol]
   Genes: CPT1B

272. (No2)
   0.0057438 prot_Q92523 [extracellular] + pmet_HMR_2774 [cytosol] => 10,13,16-docosatrienoylcarnitine [cytosol] + CoA [cytosol]
   Genes: CPT1B

273. (reversible) (No2)
   0.0057438 prot_Q92523 [extracellular] + pmet_HMR_2771_REV [cytosol] => (13Z,16Z)-docosadienoyl-CoA [cytosol] + L-carnitine [cytosol]
   Genes: CPT1B

274. (No2)
   0.0057438 prot_Q92523 [extracellular] + pmet_HMR_2771 [cytosol] => (13Z,16Z)-docosadienoylcarnitine [cytosol] + CoA [cytosol]
   Genes: CPT1B

275. (reversible) (No2)
   0.0057438 prot_Q92523 [extracellular] + pmet_HMR_2768_REV [cytosol] => (11Z,14Z)-eicosadienoyl-CoA [cytosol] + L-carnitine [cytosol]
   Genes: CPT1B

276. (No2)
   0.0057438 prot_Q92523 [extracellular] + pmet_HMR_2768 [cytosol] => CoA [cytosol] + eicosadienoylcarnitine [cytosol]
   Genes: CPT1B

277. (reversible) (No2)
   0.0057438 prot_Q92523 [extracellular] + pmet_HMR_2762_REV [cytosol] => (4Z,7Z,10Z,13Z,16Z)-docosapentaenoyl-CoA [cytosol] + L-carnitine [cytosol]
   Genes: CPT1B

278. (No2)
   0.0057438 prot_Q92523 [extracellular] + pmet_HMR_2762 [cytosol] => (4Z,7Z,10Z,13Z,16Z)-docosapentaenoylcarnitine [cytosol] + CoA [cytosol]
   Genes: CPT1B

279. (reversible) (No2)
   0.0057438 prot_Q92523 [extracellular] + pmet_HMR_2759_REV [cytosol] => (7Z,10Z,13Z,16Z)-docosatetraenoyl-CoA [cytosol] + L-carnitine [cytosol]
   Genes: CPT1B

280. (No2)
   0.0057438 prot_Q92523 [extracellular] + pmet_HMR_2759 [cytosol] => CoA [cytosol] + ocosatetraenoylcarnitine [cytosol]
   Genes: CPT1B

281. (reversible) (No2)
   0.0057438 prot_Q92523 [extracellular] + pmet_HMR_2739_REV [cytosol] => 10,13,16,19-docosatetraenoyl-CoA [cytosol] + L-carnitine [cytosol]
   Genes: CPT1B

282. (No2)
   0.0057438 prot_Q92523 [extracellular] + pmet_HMR_2739 [cytosol] => 10,13,16,19-docosatetraenoylcarnitine [cytosol] + CoA [cytosol]
   Genes: CPT1B

283. (reversible) (No2)
   0.0057438 prot_Q92523 [extracellular] + pmet_HMR_2736_REV [cytosol] => 13,16,19-docosatrienoyl-CoA [cytosol] + L-carnitine [cytosol]
   Genes: CPT1B

284. (No2)
   0.0057438 prot_Q92523 [extracellular] + pmet_HMR_2736 [cytosol] => 13,16,19-docosatrienoylcarnitine [cytosol] + CoA [cytosol]
   Genes: CPT1B

285. (reversible) (No2)
   0.0057438 prot_Q92523 [extracellular] + pmet_HMR_2733_REV [cytosol] => (11Z,14Z,17Z)-eicosatrienoyl-CoA [cytosol] + L-carnitine [cytosol]
   Genes: CPT1B

286. (No2)
   0.0057438 prot_Q92523 [extracellular] + pmet_HMR_2733 [cytosol] => (11Z,14Z,17Z)-eicosatrienoylcarnitine [cytosol] + CoA [cytosol]
   Genes: CPT1B

287. (reversible) (No2)
   0.0057438 prot_Q92523 [extracellular] + pmet_HMR_2730_REV [cytosol] => (4Z,7Z,10Z,13Z,16Z,19Z)-docosahexaenoyl-CoA [cytosol] + L-carnitine [cytosol]
   Genes: CPT1B

288. (No2)
   0.0057438 prot_Q92523 [extracellular] + pmet_HMR_2730 [cytosol] => CoA [cytosol] + docosahexaenoylcarnitine [cytosol]
   Genes: CPT1B

289. (reversible) (No2)
   0.0057438 prot_Q92523 [extracellular] + pmet_HMR_2726_REV [cytosol] => (7Z,10Z,13Z,16Z,19Z)-docosapentaenoyl-CoA [cytosol] + L-carnitine [cytosol]
   Genes: CPT1B

290. (No2)
   0.0057438 prot_Q92523 [extracellular] + pmet_HMR_2726 [cytosol] => (7Z,10Z,13Z,16Z,19Z)-docosapentaenoylcarnitine [cytosol] + CoA [cytosol]
   Genes: CPT1B

291. (reversible) (No2)
   0.0057438 prot_Q92523 [extracellular] + pmet_HMR_2720_REV [cytosol] => (5Z,8Z,11Z,14Z,17Z)-eicosapentaenoyl-CoA [cytosol] + L-carnitine [cytosol]
   Genes: CPT1B

292. (No2)
   0.0057438 prot_Q92523 [extracellular] + pmet_HMR_2720 [cytosol] => (5Z,8Z,11Z,14Z,17Z)-eicosapentaenoylcarnitine [cytosol] + CoA [cytosol]
   Genes: CPT1B

293. (reversible) (No2)
   0.0057438 prot_Q92523 [extracellular] + pmet_HMR_2717_REV [cytosol] => (8Z,11Z,14Z,17Z)-eicosatetraenoyl-CoA [cytosol] + L-carnitine [cytosol]
   Genes: CPT1B

294. (No2)
   0.0057438 prot_Q92523 [extracellular] + pmet_HMR_2717 [cytosol] => (8Z,11Z,14Z,17Z)-eicosatetraenoylcarnitine [cytosol] + CoA [cytosol]
   Genes: CPT1B

295. (reversible) (No2)
   0.0057438 prot_Q92523 [extracellular] + pmet_HMR_2714_REV [cytosol] => (6Z,9Z,12Z,15Z)-octadecatetraenoyl-CoA [cytosol] + L-carnitine [cytosol]
   Genes: CPT1B

296. (No2)
   0.0057438 prot_Q92523 [extracellular] + pmet_HMR_2714 [cytosol] => (6Z,9Z,12Z,15Z)-octadecatetraenoylcarnitine [cytosol] + CoA [cytosol]
   Genes: CPT1B

297. (reversible) (No2)
   0.0057438 prot_Q92523 [extracellular] + pmet_HMR_2708_REV [cytosol] => (11Z)-docosenoyl-CoA [cytosol] + L-carnitine [cytosol]
   Genes: CPT1B

298. (No2)
   0.0057438 prot_Q92523 [extracellular] + pmet_HMR_2708 [cytosol] => CoA [cytosol] + docosenoylcarnitine(11) [cytosol]
   Genes: CPT1B

299. (reversible) (No2)
   0.0057438 prot_Q92523 [extracellular] + pmet_HMR_2705_REV [cytosol] => (13Z)-docosenoyl-CoA [cytosol] + L-carnitine [cytosol]
   Genes: CPT1B

300. (No2)
   0.0057438 prot_Q92523 [extracellular] + pmet_HMR_2705 [cytosol] => CoA [cytosol] + docosenoylcarnitine [cytosol]
   Genes: CPT1B

301. (reversible) (No2)
   0.0057438 prot_Q92523 [extracellular] + pmet_HMR_2693_REV [cytosol] => (5Z,8Z,11Z)-eicosatrienoyl-CoA [cytosol] + L-carnitine [cytosol]
   Genes: CPT1B

302. (No2)
   0.0057438 prot_Q92523 [extracellular] + pmet_HMR_2693 [cytosol] => (5Z,8Z,11Z)-eicosatrienoylcarnitine [cytosol] + CoA [cytosol]
   Genes: CPT1B

303. (reversible) (No2)
   0.0057438 prot_Q92523 [extracellular] + pmet_HMR_2690_REV [cytosol] => (8Z,11Z)-eicosadienoyl-CoA [cytosol] + L-carnitine [cytosol]
   Genes: CPT1B

304. (No2)
   0.0057438 prot_Q92523 [extracellular] + pmet_HMR_2690 [cytosol] => (8Z,11Z)-eicosadienoylcarnitine [cytosol] + CoA [cytosol]
   Genes: CPT1B

305. (reversible) (No2)
   0.0057438 prot_Q92523 [extracellular] + pmet_HMR_2687_REV [cytosol] => 9-eicosenoyl-CoA [cytosol] + L-carnitine [cytosol]
   Genes: CPT1B

306. (No2)
   0.0057438 prot_Q92523 [extracellular] + pmet_HMR_2687 [cytosol] => CoA [cytosol] + eicosenoylcarnitine(11) [cytosol]
   Genes: CPT1B

307. (reversible) (No2)
   0.0057438 prot_Q92523 [extracellular] + pmet_HMR_2684_REV [cytosol] => (11Z)-eicosenoyl-CoA [cytosol] + L-carnitine [cytosol]
   Genes: CPT1B

308. (No2)
   0.0057438 prot_Q92523 [extracellular] + pmet_HMR_2684 [cytosol] => CoA [cytosol] + eicosenoylcarnitine(9) [cytosol]
   Genes: CPT1B

309. (reversible) (No2)
   0.0057438 prot_Q92523 [extracellular] + pmet_HMR_2681_REV [cytosol] => (13Z)-eicosenoyl-CoA [cytosol] + L-carnitine [cytosol]
   Genes: CPT1B

310. (No2)
   0.0057438 prot_Q92523 [extracellular] + pmet_HMR_2681 [cytosol] => CoA [cytosol] + eicosenoylcarnitine(7) [cytosol]
   Genes: CPT1B

311. (reversible) (No2)
   0.0057438 prot_Q92523 [extracellular] + pmet_HMR_2672_REV [cytosol] => (6Z,9Z)-octadecadienoyl-CoA [cytosol] + L-carnitine [cytosol]
   Genes: CPT1B

312. (No2)
   0.0057438 prot_Q92523 [extracellular] + pmet_HMR_2672 [cytosol] => (6Z,9Z)-octadecadienoylcarnitine [cytosol] + CoA [cytosol]
   Genes: CPT1B

313. (reversible) (No2)
   0.0057438 prot_Q92523 [extracellular] + pmet_HMR_2669_REV [cytosol] => (7Z)-octadecenoyl-CoA [cytosol] + L-carnitine [cytosol]
   Genes: CPT1B

314. (No2)
   0.0057438 prot_Q92523 [extracellular] + pmet_HMR_2669 [cytosol] => CoA [cytosol] + octadecenoylcarnitine(11) [cytosol]
   Genes: CPT1B

315. (reversible) (No2)
   0.0057438 prot_Q92523 [extracellular] + pmet_HMR_2666_REV [cytosol] => (9E)-octadecenoyl-CoA [cytosol] + L-carnitine [cytosol]
   Genes: CPT1B

316. (No2)
   0.0057438 prot_Q92523 [extracellular] + pmet_HMR_2666 [cytosol] => (9E)-octadecenoylcarnitine [cytosol] + CoA [cytosol]
   Genes: CPT1B

317. (reversible) (No2)
   0.0057438 prot_Q92523 [extracellular] + pmet_HMR_2657_REV [cytosol] => (13Z)-octadecenoyl-CoA [cytosol] + L-carnitine [cytosol]
   Genes: CPT1B

318. (No2)
   0.0057438 prot_Q92523 [extracellular] + pmet_HMR_2657 [cytosol] => CoA [cytosol] + octadecenoylcarnitine(5) [cytosol]
   Genes: CPT1B

319. (reversible) (No2)
   0.0057438 prot_Q92523 [extracellular] + pmet_HMR_2651_REV [cytosol] => 9-heptadecenoyl-CoA [cytosol] + L-carnitine [cytosol]
   Genes: CPT1B

320. (No2)
   0.0057438 prot_Q92523 [extracellular] + pmet_HMR_2651 [cytosol] => CoA [cytosol] + heptadecenoylcarnitine(8) [cytosol]
   Genes: CPT1B

321. (reversible) (No2)
   0.0057438 prot_Q92523 [extracellular] + pmet_HMR_2648_REV [cytosol] => (10Z)-heptadecenoyl-CoA [cytosol] + L-carnitine [cytosol]
   Genes: CPT1B

322. (No2)
   0.0057438 prot_Q92523 [extracellular] + pmet_HMR_2648 [cytosol] => CoA [cytosol] + heptadecenoylcarnitine(7) [cytosol]
   Genes: CPT1B

323. (reversible) (No2)
   0.0057438 prot_Q92523 [extracellular] + pmet_HMR_2633_REV [cytosol] => 7-hexadecenoyl-CoA [cytosol] + L-carnitine [cytosol]
   Genes: CPT1B

324. (No2)
   0.0057438 prot_Q92523 [extracellular] + pmet_HMR_2633 [cytosol] => CoA [cytosol] + hexadecenoylcarnitine(9) [cytosol]
   Genes: CPT1B

325. (reversible) (No2)
   0.0057438 prot_Q92523 [extracellular] + pmet_HMR_2620_REV [cytosol] => 5-tetradecenoyl-CoA [cytosol] + L-carnitine [cytosol]
   Genes: CPT1B

326. (No2)
   0.0057438 prot_Q92523 [extracellular] + pmet_HMR_2620 [cytosol] => CoA [cytosol] + tetradecenoylcarnitine(9) [cytosol]
   Genes: CPT1B

327. (reversible) (No2)
   0.0057438 prot_Q92523 [extracellular] + pmet_HMR_2614_REV [cytosol] => (7Z)-tetradecenoyl-CoA [cytosol] + L-carnitine [cytosol]
   Genes: CPT1B

328. (No2)
   0.0057438 prot_Q92523 [extracellular] + pmet_HMR_2614 [cytosol] => CoA [cytosol] + tetradecenoylcarnitine(7) [cytosol]
   Genes: CPT1B

329. (reversible) (No2)
   0.0057438 prot_Q92523 [extracellular] + pmet_HMR_2611_REV [cytosol] => (9E)-tetradecenoyl-CoA [cytosol] + L-carnitine [cytosol]
   Genes: CPT1B

330. (No2)
   0.0057438 prot_Q92523 [extracellular] + pmet_HMR_2611 [cytosol] => CoA [cytosol] + tetradecenoylcarnitine(5) [cytosol]
   Genes: CPT1B

331. (reversible) (No2)
   0.0057438 prot_Q92523 [extracellular] + pmet_HMR_0159_REV [cytosol] => butyryl-CoA [cytosol] + L-carnitine [cytosol]
   Genes: CPT1B

332. (No2)
   pmet_HMR_0159 [cytosol] + 0.0057438 prot_Q92523 [extracellular] => CoA [cytosol] + O-butanoylcarnitine [cytosol]
   Genes: CPT1B

Subsystem: Carnitine shuttle (cytosolic)